Menaquinone biosynthesis in Phasianus colchicus

Class: Quinol/quinone metabolism. Proteins placed by automatic annotation (unreviewed entries).

Member: 4-hydroxybenzoate polyprenyltransferase (EC 2.5.1.39). Genes: UBIAD1 (A0A669R2C3)
  menadiol + (2E,6E,10E)-geranylgeranyl diphosphate = menaquinol-4 + diphosphate [RHEA:74083]
  all-trans-decaprenyl diphosphate + 4-hydroxybenzoate = 4-hydroxy-3-(all-trans-decaprenyl)benzoate + diphosphate [RHEA:44564]
